Organism: Hortaea werneckii EXF-2000. Proteins placed by automatic annotation (unreviewed entries).

Member: tetrahydrofolate synthase (EC 6.3.2.17). Genes: BTJ68_15469 (A0A1Z5SLI5), BTJ68_10589 (A0A1Z5SYJ8), BTJ68_05581 (A0A1Z5TFX3)
  (6S)-5,6,7,8-tetrahydrofolyl-(gamma-L-Glu)(n) + L-glutamate + ATP = (6S)-5,6,7,8-tetrahydrofolyl-(gamma-L-Glu)(n+1) + ADP + phosphate + H(+) [RHEA:10580]
Other members. Genes: BTJ68_14366 (A0A1Z5SMY3), BTJ68_11079 (A0A1Z5SV77)

Pathway: tetrahydrofolylpolyglutamate biosynthesis (cofactor biosynthesis) in Hortaea werneckii EXF-2000.
